# Chromatin organisation > post-translational histone modification > histone acetylation > NuA4 histone acetyltransferase complex

Organism: Zea mays
Source: MapMan bin assignment (PLAZA 5.0)

Chromatin organisation > post-translational histone modification > histone acetylation > NuA4 histone acetyltransferase complex > Piccolo module (6):
- LOC100282463 (inhibitor of growth protein 5)
- LOC100191229 (uncharacterized LOC100191229)
- LOC100274188 (chromatin modification MEAF6-like protein)
- LOC100383928 (protein phosphatase homolog2)
- LOC541950 (uncharacterized LOC541950)
- LOC541956 (enhancer of polycomb-like protein101)

Chromatin organisation > post-translational histone modification > histone acetylation > NuA4 histone acetyltransferase complex > assembly platform (4):
- LOC100382790 (transformation/transcription domain-associated protein)
- LOC103637041 (chromatin modification-related protein EAF1 B)
- LOC103651525 (Chromatin modification-related protein EAF1 B)
- LOC103652593 (chromatin modification-related protein EAF1 B)

Chromatin organisation > post-translational histone modification > histone acetylation > NuA4 histone acetyltransferase complex > TINTIN module (2):
LOC100282973 LOC100273660

Chromatin organisation > post-translational histone modification > histone acetylation > NuA4 histone acetyltransferase complex > helicase component RVB (3):
LOC100284260 LOC100272912 LOC100191624

Chromatin organisation > post-translational histone modification > histone acetylation > NuA4 histone acetyltransferase complex > module shared with NuA4/SWR1 complexes (3):
LOC100279759, LOC100273936, LOC100284452

Identifier: 12.3.1.1
Parent bin: Chromatin organisation > post-translational histone modification > histone acetylation
Child terms with annotated genes: Chromatin organisation > post-translational histone modification > histone acetylation > NuA4 histone acetyltransferase complex > Piccolo module (6); Chromatin organisation > post-translational histone modification > histone acetylation > NuA4 histone acetyltransferase complex > assembly platform (4); Chromatin organisation > post-translational histone modification > histone acetylation > NuA4 histone acetyltransferase complex > TINTIN module (2); Chromatin organisation > post-translational histone modification > histone acetylation > NuA4 histone acetyltransferase complex > helicase component RVB (3); Chromatin organisation > post-translational histone modification > histone acetylation > NuA4 histone acetyltransferase complex > module shared with NuA4/SWR1 complexes (3)
